Organism: Streptococcus pneumoniae D39
Source: SPNE373153Cyc 17.0 (computationally predicted pathway/genome database)

Reaction steps:
1. a glycogen + phosphate => a limit dextrin + α-D-glucose 1-phosphate (EC 2.4.1.1)
   enzyme: HPr kinase/phosphorylase, encoded by hprK (SPD_1244); located in cytoplasm
   enzyme: maltodextrin phosphorylase, encoded by malP (SPD_1932); located in cytoplasm
2. a limit dextrin => a limit dextrin with short branches (EC 2.4.1.25)
   enzyme: 4-alpha-glucanotransferase, encoded by malQ (SPD_1933); located in cytoplasm
3. a limit dextrin with short branches + H2O => a debranched limit dextrin + β-D-glucose (EC 3.2.1.33)
   no enzyme is linked to this step in the database
4. a debranched limit dextrin + n phosphate => n α-D-glucose 1-phosphate (EC 2.4.1.1)
   enzyme: HPr kinase/phosphorylase, encoded by hprK (SPD_1244); located in cytoplasm
   enzyme: maltodextrin phosphorylase, encoded by malP (SPD_1932); located in cytoplasm
5. α-D-glucose 1-phosphate <=> α-D-glucose 6-phosphate (EC 5.4.2.2)
   enzyme: phosphoglucomutase/phosphomannomutase family protein, encoded by pgm (SPD_1326); located in cytoplasm

Genes (4): hprK, malP, malQ, pgm

The pathway described above is: glycogen degradation II

Identifier: PWY-5941
Synonyms: glycogenolysis II
Pathway class: Glycogen Degradation
Evidence: computational
